Pathway: Thiamine metabolism - Cynara cardunculus var. scolymus (artichoke)
KEGG pathway ccav00730
Organism: Cynara cardunculus var. scolymus (artichoke) (Eukaryotes > Plants > Eudicots > Daisy family)
Projected from a reference pathway through KEGG orthologs, so not all of it need apply to this organism.
Class: Metabolism > Metabolism of cofactors and vitamins

Thiamine biosynthesis, plants, AIR (+ NAD+) => TMP/thiamine/TPP (module M00897, complete in this genome):
Step 1: Glycine + NAD+ => ADP-5-ethyl-4-methylthiazole-2-carboxylate. NAD+ + Glycine + [Protein]-L-cysteine <=> ADP-5-ethyl-4-methylthiazole-2-carboxylate + Nicotinamide + [Protein]-dehydroalanine + 3 H2O (R10685, EC 2.4.2.60). Catalysed by cysteine-dependent adenosine diphosphate thiazole synthase: LOC112507403 (112507403), LOC112514948 (112514948).
Step 2: ADP-5-ethyl-4-methylthiazole-2-carboxylate => 2-(2-Carboxy-4-methylthiazol-5-yl)ethyl phosphate. Reaction R10711. No gene is listed for this step.
Step 3: New starting compound: Aminoimidazole ribotide => 4-Amino-2-methyl-5-(phosphooxymethyl)pyrimidine. Aminoimidazole ribotide + S-Adenosyl-L-methionine <=> 4-Amino-2-methyl-5-(phosphooxymethyl)pyrimidine + 5'-Deoxyadenosine + L-Methionine + Formate + CO (R03472, EC 4.1.99.17). Catalysed by phosphomethylpyrimidine synthase: 112512594.
Step 4: 4-Amino-2-methyl-5-(phosphooxymethyl)pyrimidine => 4-Amino-5-hydroxymethyl-2-methylpyrimidine diphosphate. ATP + 4-Amino-2-methyl-5-(phosphooxymethyl)pyrimidine <=> ADP + 4-Amino-5-hydroxymethyl-2-methylpyrimidine diphosphate (R04509, EC 2.7.4.7). Catalysed by hydroxymethylpyrimidine kinase / phosphomethylpyrimidine kinase / thiamine-phosphate diphosphorylase: 112506984, 112516125.
Step 5: 4-Amino-5-hydroxymethyl-2-methylpyrimidine diphosphate + 2-(2-Carboxy-4-methylthiazol-5-yl)ethyl phosphate => Thiamin monophosphate. 4-Amino-5-hydroxymethyl-2-methylpyrimidine diphosphate + 2-(2-Carboxy-4-methylthiazol-5-yl)ethyl phosphate <=> Thiamin monophosphate + Diphosphate + CO2 (R10712, EC 2.5.1.3). Catalysed by hydroxymethylpyrimidine kinase / phosphomethylpyrimidine kinase / thiamine-phosphate diphosphorylase: 112506984, 112516125.
Step 6: Thiamin monophosphate => Thiamine. Thiamin monophosphate + H2O <=> Thiamine + Orthophosphate (R02135, EC 3.1.3.100). Catalysed by ribosome biogenesis GTPase / thiamine phosphate phosphatase: 112526128; thiamine phosphate phosphatase / amino-HMP aminohydrolase: LOC112523034 (112523034), LOC112525804 (112525804), LOC112517667 (112517667).
Step 7: Thiamine => Thiamin diphosphate. ATP + Thiamine <=> AMP + Thiamin diphosphate (R00619, EC 2.7.6.2). Catalysed by thiamine pyrophosphokinase: 112518062.

Thiamine salvage pathway, HMP/HET => TMP (module M00899, complete in this genome):
Step 1: 5-(2-Hydroxyethyl)-4-methylthiazole => 4-Methyl-5-(2-phosphooxyethyl)thiazole. ATP + 5-(2-Hydroxyethyl)-4-methylthiazole <=> ADP + 4-Methyl-5-(2-phosphooxyethyl)thiazole (R04448, EC 2.7.1.50). Catalysed by hydroxyethylthiazole kinase: 112519843.
Step 2: New starting compound: 4-Amino-5-hydroxymethyl-2-methylpyrimidine => 4-Amino-2-methyl-5-(phosphooxymethyl)pyrimidine. ATP + 4-Amino-5-hydroxymethyl-2-methylpyrimidine <=> ADP + 4-Amino-2-methyl-5-(phosphooxymethyl)pyrimidine (R03471, EC 2.7.1.49). Catalysed by hydroxymethylpyrimidine kinase / phosphomethylpyrimidine kinase / thiamine-phosphate diphosphorylase: 112506984, 112516125.
Step 3: 4-Amino-2-methyl-5-(phosphooxymethyl)pyrimidine => 4-Amino-5-hydroxymethyl-2-methylpyrimidine diphosphate. Reaction R04509 (112506984, 112516125), as in step 4 of module M00897.
Step 4: 4-Amino-5-hydroxymethyl-2-methylpyrimidine diphosphate + 4-Methyl-5-(2-phosphooxyethyl)thiazole => Thiamin monophosphate. 4-Amino-5-hydroxymethyl-2-methylpyrimidine diphosphate + 4-Methyl-5-(2-phosphooxyethyl)thiazole <=> Diphosphate + Thiamin monophosphate (R03223, EC 2.5.1.3). Catalysed by hydroxymethylpyrimidine kinase / phosphomethylpyrimidine kinase / thiamine-phosphate diphosphorylase: 112506984, 112516125.

Further reactions:
  Thiamin diphosphate => Thiamin monophosphate. Thiamin diphosphate + H2O <=> Thiamin monophosphate + Orthophosphate (R00615, EC 3.6.1.15, 3.6.1.-). Catalysed by nucleoside-triphosphatase: 112504896, 112519824; ribosome biogenesis GTPase / thiamine phosphate phosphatase: 112526128.
  Thiamin diphosphate => Thiamin triphosphate. Thiamin diphosphate + ADP <=> Thiamin triphosphate + AMP (R11319, EC 2.7.4.3). Catalysed by adenylate kinase: 112508499, 112503830, 112521973, 112515965, 112514376, 112517166, 112524491, 112527687, 112528674.
  N-Formyl-4-amino-5-aminomethyl-2-methylpyrimidine => 4-Amino-5-aminomethyl-2-methylpyrimidine. N-Formyl-4-amino-5-aminomethyl-2-methylpyrimidine + H2O <=> 4-Amino-5-aminomethyl-2-methylpyrimidine + Formate (R11313, EC 3.5.1.-). Catalysed by formylaminopyrimidine deformylase / aminopyrimidine aminohydrolase: LOC112521147 (112521147).
  4-Amino-5-aminomethyl-2-methylpyrimidine => 4-Amino-5-hydroxymethyl-2-methylpyrimidine. 4-Amino-5-aminomethyl-2-methylpyrimidine + H2O <=> 4-Amino-5-hydroxymethyl-2-methylpyrimidine + Ammonia (R09993, EC 3.5.99.-). Catalysed by formylaminopyrimidine deformylase / aminopyrimidine aminohydrolase: LOC112521147; thiamine phosphate phosphatase / amino-HMP aminohydrolase: LOC112523034, LOC112525804, LOC112517667.
  D-Glyceraldehyde 3-phosphate + Pyruvate => 1-Deoxy-D-xylulose 5-phosphate. Pyruvate + D-Glyceraldehyde 3-phosphate <=> 1-Deoxy-D-xylulose 5-phosphate + CO2 (R05636, EC 2.2.1.7). Catalysed by 1-deoxy-D-xylulose-5-phosphate synthase: 112500710, 112503284, 112529687, 112513340.
  [Enzyme]-cysteine + L-Cysteine => [Enzyme]-S-sulfanylcysteine. [Enzyme]-cysteine + L-Cysteine <=> [Enzyme]-S-sulfanylcysteine + L-Alanine (R07460, EC 2.8.1.7). Catalysed by cysteine desulfurase: 112521451.

Modules complete in this genome:
  Thiamine biosynthesis, plants, AIR (+ NAD+) => TMP/thiamine/TPP (M00897)
  Thiamine salvage pathway, HMP/HET => TMP (M00899)
